CTP biosynthesis via salvage pathway in Mesonia hippocampi

Class: Pyrimidine metabolism. Proteins placed by automatic annotation (unreviewed entries).

Sub-pathway: CTP from cytidine
Step 1 of 3: uridine/cytidine kinase (EC 2.7.1.48). Genes: GGR32_001366 (A0A840EQ05)
  uridine + ATP = UMP + ADP + H(+) [RHEA:16825]
  cytidine + ATP = CMP + ADP + H(+) [RHEA:24674]
